Organism: Zostera marina
Source: MapMan bin assignment (PLAZA 5.0)

Genes assigned to this bin (1):
- Zosma02g05560

MapMan bin: Nutrient uptake > nitrogen assimilation > nitrate uptake system > nitrate transceptor (NRT1.1)
Identifier: 25.1.2.1
Parent bin: Nutrient uptake > nitrogen assimilation > nitrate uptake system
